Carbohydrate-active enzymes of one genome, by CAZy family (locus or protein name [GenBank protein]).
Glycoside Hydrolases (GH) in 49 proteins; GlycosylTransferases (GT) in 52 proteins; Polysaccharide Lyases (PL) in 4 proteins; Carbohydrate Esterases (CE) in 8 proteins; Auxiliary Activitys (AA) in 1 proteins; Carbohydrate-Binding Modules (CBM) in 13 proteins

GH2
  KCF3NO3_30220 [BFO67039.1]
GH3
  KCF3NO3_46220 (Bglx_2) [BFO68639.1]
  KCF3NO3_00180 [BFO64035.1]
  KCF3NO3_36360 (Bglx_1) [BFO67653.1]
  KCF3NO3_47980 [BFO68815.1]
  KCF3NO3_21640 [BFO66181.1]
GH5+CBM6
  KCF3NO3_45860 [BFO68603.1]
GH13
  KCF3NO3_03420 [BFO64359.1]
  KCF3NO3_31430 [BFO67160.1]
  KCF3NO3_09260 (AmyA) [BFO64943.1]
  KCF3NO3_06890 [BFO64706.1]
GH16
  KCF3NO3_36370 [BFO67654.1]
GH18
  KCF3NO3_18460 [BFO65863.1]
  KCF3NO3_18470 [BFO65864.1]
GH18+CE4+GT2
  KCF3NO3_27960 [BFO66813.1]
GH19
  KCF3NO3_02960 [BFO64313.1]
  KCF3NO3_28050 [BFO66822.1]
GH20
  KCF3NO3_30090 [BFO67026.1]
GH23
  KCF3NO3_26490 [BFO66666.1]
GH24
  KCF3NO3_46960 [BFO68713.1]
GH25
  KCF3NO3_07880 [BFO64805.1]
GH28
  KCF3NO3_37350 [BFO67752.1]
GH29
  KCF3NO3_35890 [BFO67606.1]
  KCF3NO3_47990 [BFO68816.1]
GH30
  KCF3NO3_36350 [BFO67652.1]
  KCF3NO3_36380 [BFO67655.1]
GH37
  KCF3NO3_07410 (TreA) [BFO64758.1]
GH43
  KCF3NO3_21040 [BFO66121.1]
GH43+CBM91
  KCF3NO3_37410 [BFO67758.1]
GH73+CBM50+CBM50
  KCF3NO3_03580 [BFO64375.1]
GH92
  KCF3NO3_04620 [BFO64479.1]
  KCF3NO3_18490 [BFO65866.1]
  KCF3NO3_21750 [BFO66192.1]
  KCF3NO3_18440 [BFO65861.1]
GH97
  KCF3NO3_31410 [BFO67158.1]
GH99
  KCF3NO3_09930 [BFO65010.1]
GH105
  KCF3NO3_37420 [BFO67759.1]
GH108
  KCF3NO3_07740 [BFO64791.1]
GH109
  KCF3NO3_48260 [BFO68843.1]
GH125
  KCF3NO3_18450 [BFO65862.1]
GH130
  KCF3NO3_18430 [BFO65860.1]
  KCF3NO3_33120 [BFO67329.1]
GH144
  KCF3NO3_46240 [BFO68641.1]
GH171
  KCF3NO3_03150 [BFO64332.1]
GHnc
  KCF3NO3_21290 [BFO66146.1]
  KCF3NO3_24530 [BFO66470.1]
GT1
  KCF3NO3_21180 [BFO66135.1]
GT1+GT1
  KCF3NO3_00470 [BFO64064.1]
GT2
  KCF3NO3_38430 [BFO67860.1]
  KCF3NO3_19390 [BFO65956.1]
  KCF3NO3_19410 [BFO65958.1]
  KCF3NO3_18590 [BFO65876.1]
  KCF3NO3_11350 [BFO65152.1]
  KCF3NO3_19360 [BFO65953.1]
  KCF3NO3_19330 [BFO65950.1]
  KCF3NO3_42260 [BFO68243.1]
  KCF3NO3_27640 [BFO66781.1]
  KCF3NO3_27040 [BFO66721.1]
  KCF3NO3_11680 [BFO65185.1]
  KCF3NO3_07640 [BFO64781.1]
  KCF3NO3_40580 [BFO68075.1]
  KCF3NO3_10570 [BFO65074.1]
  KCF3NO3_10590 [BFO65076.1]
  KCF3NO3_29400 [BFO66957.1]
  KCF3NO3_10260 [BFO65043.1]
  KCF3NO3_41480 [BFO68165.1]
  KCF3NO3_25730 [BFO66590.1]
GT4
  KCF3NO3_10630 [BFO65080.1]
  KCF3NO3_16130 (fragment) [BFO65630.1]
  KCF3NO3_05170 (fragment) [BFO64534.1]
  KCF3NO3_27680 [BFO66785.1]
  KCF3NO3_42920 (PglJ) [BFO68309.1]
  KCF3NO3_27690 [BFO66786.1]
  KCF3NO3_33110 (fragment) [BFO67328.1]
  KCF3NO3_10610 [BFO65078.1]
  KCF3NO3_12470 [BFO65264.1]
  KCF3NO3_19320 [BFO65949.1]
  KCF3NO3_21630 (BshA) [BFO66180.1]
  KCF3NO3_10620 [BFO65079.1]
  KCF3NO3_38450 [BFO67862.1]
  KCF3NO3_05150 [BFO64532.1]
  KCF3NO3_19270 [BFO65944.1]
GT5
  KCF3NO3_24810 (fragment) [BFO66498.1]
  KCF3NO3_42340 (GlgA) [BFO68251.1]
GT14
  KCF3NO3_47700 (fragment) [BFO68787.1]
GT19
  KCF3NO3_09940 (LpxB) [BFO65011.1]
GT28
  KCF3NO3_14920 (MurG) [BFO65509.1]
GT30
  KCF3NO3_10280 [BFO65045.1]
GT32
  KCF3NO3_45150 [BFO68532.1]
GT35
  KCF3NO3_24710 (GlgP) [BFO66488.1]
GT51
  KCF3NO3_17720 [BFO65789.1]
  KCF3NO3_46640 (MtgA) [BFO68681.1]
GT119
  KCF3NO3_14910 [BFO65508.1]
  KCF3NO3_17890 (RodA) [BFO65806.1]
GT122
  KCF3NO3_11440 [BFO65161.1]
GTnc
  KCF3NO3_10640 (fragment) [BFO65081.1]
  KCF3NO3_02810 [BFO64298.1]
PL1
  KCF3NO3_37440 [BFO67761.1]
  KCF3NO3_37300 [BFO67747.1]
PL7
  KCF3NO3_42630 [BFO68280.1]
PL10
  KCF3NO3_37290 (PelA) [BFO67746.1]
CE4
  KCF3NO3_11620 [BFO65179.1]
CE8
  KCF3NO3_37330 [BFO67750.1]
  KCF3NO3_37450 [BFO67762.1]
CE11
  KCF3NO3_04980 [BFO64515.1]
CE12
  KCF3NO3_37320 [BFO67749.1]
  KCF3NO3_37360 (RhgT) [BFO67753.1]
CE14
  KCF3NO3_10150 (Bshb1) [BFO65032.1]
AA10+CBM5+CBM5
  KCF3NO3_31250 [BFO67142.1]
CBM13
  KCF3NO3_10010 [BFO65018.1]
CBM20+CBM20+GH77
  KCF3NO3_21430 [BFO66160.1]
CBM32
  KCF3NO3_44110 [BFO68428.1]
CBM32+CBM32
  KCF3NO3_16600 [BFO65677.1]
CBM48+GH13
  KCF3NO3_42350 (GlgB) [BFO68252.1]
CBM50
  KCF3NO3_47180 [BFO68735.1]
CBM50+CBM50+CBM50
  KCF3NO3_19600 [BFO65977.1]
CBM98+CBM48+GH13
  KCF3NO3_12880 [BFO65305.1]

The entry described above is Chryseobacterium sp. KCF3-3.